Regulon: Araip.XE5UF targets
Species: Arachis ipaensis
Database: PlantRegMap
Method: promoter motif matches that lie in conserved elements or pass the FunTFBS conservation filter

Targets with a functional binding site (FunTFBS) (30):
Araip.08K6G, Araip.L1MJA, Araip.5S0ML, Araip.0M5ET, Araip.8RI4G, Araip.29731, Araip.W36DI, Araip.E433Y, Araip.YE8NX, Araip.BSZ17, Araip.L1TDI, Araip.F5YDV, Araip.BP4Q3, Araip.J0Y2H, Araip.2X2JD, Araip.1CY01, Araip.M90ED, Araip.S8IHV, Araip.53ZDZ, Araip.44M02, Araip.QHP7R, Araip.8C32J, Araip.XEA6C, Araip.A58GB, Araip.3D5V7,
Araip.IZH0X, Araip.T99DR, Araip.FU62S, Araip.C0N7L, Araip.9JG3Y

Targets with a motif in a conserved element (296):
Araip.V5VAM, Araip.32VY0, Araip.L7GWC, Araip.0GJ3A, Araip.D723S, Araip.CH27Q, Araip.3269G, Araip.PJ6LB, Araip.A7MMQ, Araip.7B4MK, Araip.TKQ3Z, Araip.89AKE, Araip.78NBR, Araip.R0QS3, Araip.KA626, Araip.PGL49, Araip.618IQ, Araip.1T29I, Araip.7W420, Araip.KQ1XS, Araip.Y1YK4, Araip.1AP9K, Araip.V4I5J, Araip.L1PEE, Araip.QM5IJ,
Araip.19KXY, Araip.54J25, Araip.14HTV, Araip.0P83G, Araip.ZGD6T, Araip.G6AMH, Araip.YS8I7, Araip.AU9H9, Araip.JTV7J, Araip.6L5G9, Araip.F7XDB, Araip.9G8NZ, Araip.9DY03, Araip.W59ZN, Araip.3NC39, Araip.CD04I, Araip.1K8HQ, Araip.W4F03, Araip.VGR7G, Araip.PC9NR, Araip.W32UK, Araip.H14U9, Araip.W6JMB, Araip.0LN5S, Araip.24HPG,
Araip.9JX5T, Araip.26B8A, Araip.6F7K8, Araip.W8189, Araip.XSW4F, Araip.YN88K, Araip.155L3, Araip.8J6CU, Araip.K6B0A, Araip.5HA3E, Araip.CIW5C, Araip.NP1ZI, Araip.GGM4B, Araip.ZKH0K, Araip.ND5LY, Araip.65N5L, Araip.QNB65, Araip.N8EGT, Araip.N54GH, Araip.0GZ9Y, Araip.66KU7, Araip.Q0BZ2, Araip.9CF17, Araip.MC3BU, Araip.LJ0WC,
Araip.Y6Y6Q, Araip.CXB00, Araip.4Y8RE, Araip.6AS3G, Araip.LM2NC, Araip.TV92J, Araip.NI3BX, Araip.L1T1H, Araip.1897A, Araip.77XJD, Araip.39F7N, Araip.LUZ5E, Araip.Y6EQR, Araip.K890U, Araip.P7IM4, Araip.82RV8, Araip.EV8CZ, Araip.W6ZVI, Araip.J123M, Araip.2GE5T, Araip.A4LJQ, Araip.US3Z7, Araip.JB3H0, Araip.8AW0A, Araip.BAI0J,
Araip.15UL3, Araip.XP93J, Araip.KR2BY, Araip.TGK8L, Araip.Y8BCN, Araip.5Q91Q, Araip.9R5TW, Araip.W9LDE, Araip.29BR9, Araip.Y5T82, Araip.A7H6K, Araip.CKW1T, Araip.ZGK4D, Araip.RMI1W, Araip.D8XCD, Araip.XWP9M, Araip.E4DEU, Araip.YKX26, Araip.2Z47W, Araip.6811R, Araip.X5FJ7, Araip.GGP20, Araip.FD6AI, Araip.PI5NS, Araip.Z47KN,
Araip.M15ST, Araip.829YS, Araip.57R3H, Araip.M1B8E, Araip.8074I, Araip.Y6W0P, Araip.2Z1C1, Araip.K4WDU, Araip.Z60CR, Araip.9ZY4G, Araip.J6B0X, Araip.M6MIV, Araip.56LBV, Araip.2UJ2H, Araip.H5UA4, Araip.EN37W, Araip.S08DG, Araip.0C3W7, Araip.09U9X, Araip.U5BY6, Araip.C7XEG, Araip.EB7GH, Araip.DA59X, Araip.Z7EJ7, Araip.HQJ14,
Araip.30SVG, Araip.UK6L4, Araip.K5IQ5, Araip.6ZF0E, Araip.X44PT, Araip.H61BH, Araip.5X9ZC, Araip.89KHI, Araip.9PA7U, Araip.94DKY, Araip.03Q00, Araip.F5QUZ, Araip.QF6DW, Araip.ZR2PW, Araip.JRQ56, Araip.QT426, Araip.T227J, Araip.4NC09, Araip.X9PEU, Araip.J1P7M, Araip.3V2GW, Araip.0B3LW, Araip.KLZ0I, Araip.68UU0, Araip.53C4X,
Araip.527SE, Araip.T2M1F, Araip.WI0MN, Araip.PX9LV, Araip.TX47K, Araip.J8WL7, Araip.MF1JT, Araip.55WJR, Araip.4LZ1A, Araip.74VLD, Araip.AF9FL, Araip.WZG9Z, Araip.DK9DJ, Araip.LB8I8, Araip.H7TV7, Araip.GKA2M, Araip.6ZY89, Araip.S56XA, Araip.B2X3C, Araip.ST976, Araip.LW0B8, Araip.PZC9Q, Araip.82U6K, Araip.26VZ5, Araip.PR65P,
Araip.L5ERK, Araip.DJ80M, Araip.IBG9E, Araip.SV4D7, Araip.NI2BS, Araip.N8G27, Araip.1BW4F, Araip.W7B8L, Araip.4S8L2, Araip.X5LQU, Araip.D0RQH, Araip.HS4W2, Araip.2F3A8, Araip.DL0AE, Araip.H8PD8, Araip.IU5QT, Araip.V40G1, Araip.PA4LD, Araip.NK0VD, Araip.JL8WR, Araip.N22NT, Araip.JCS7V, Araip.RG230, Araip.JM3RT, Araip.T90L8,
Araip.SH9B1, Araip.73191, Araip.92EUJ, Araip.607JH, Araip.DI0VR, Araip.69F5Y, Araip.N82YT, Araip.1C78H, Araip.DV6IL, Araip.HT0UB, Araip.41G2G, Araip.B4PWA, Araip.YV7E2, Araip.5P7RG, Araip.Q1UQI, Araip.06G7F, Araip.543RJ, Araip.R4ECT, Araip.ME04K, Araip.Z5FIW, Araip.DZ2SG, Araip.145IN, Araip.GHX2S, Araip.Z7AHD, Araip.XEB47,
Araip.I0RG1, Araip.T9TY3, Araip.YT0BK, Araip.V2ZM1, Araip.UZF4Z, Araip.KW99G, Araip.LFE55, Araip.FX3RX, Araip.HIP50, Araip.H09FU, Araip.JRN7V, Araip.UA932, Araip.NCB88, Araip.KX5RC, Araip.ZV710, Araip.GL0XQ, Araip.4E61M, Araip.M2271, Araip.Z17SR, Araip.7NN4K, Araip.5J881, Araip.IX4NM, Araip.HU9EV, Araip.M7KCZ, Araip.VB40Y,
Araip.V0G3S, Araip.QL5HT, Araip.YFG6L, Araip.38HH3, Araip.B9QVL, Araip.Z1ECP, Araip.2NV9I, Araip.TN1HS, Araip.5J3ET, Araip.I7QC8, Araip.M6QFD, Araip.4K0T4, Araip.QK41U, Araip.U0FHG, Araip.568TN, Araip.P69FN, Araip.NP46Q, Araip.R32EF, Araip.MK3DD, Araip.SB8SB, Araip.2A4VP
